Glycine, serine and threonine metabolism - Streptomyces prasinus
KEGG pathway spra00260
Organism: Streptomyces prasinus (Prokaryotes > Bacteria > Actinomycetota > Streptomyces)
The steps and any description are KEGG's general ones. This genome's genes are matched to them by orthology.
Class: Metabolism > Amino acid metabolism

Serine is derived from 3-phospho-D-glycerate, an intermediate of glycolysis, and glycine is derived from serine. Threonine is an essential amino acid, which animals cannot synthesize. In bacteria and plants, threonine is derived from aspartate.

Threonine biosynthesis, aspartate => homoserine => threonine (module M00018, complete in this genome)
(1) L-Aspartate => 4-Phospho-L-aspartate. ATP + L-Aspartate <=> ADP + 4-Phospho-L-aspartate (R00480, EC 2.7.2.4). Catalysed by aspartate kinase: CP972_19435.
(2) 4-Phospho-L-aspartate => L-Aspartate 4-semialdehyde. L-Aspartate 4-semialdehyde + Orthophosphate + NADP+ <=> 4-Phospho-L-aspartate + NADPH + H+ (R02291, EC 1.2.1.11). Catalysed by aspartate-semialdehyde dehydrogenase: CP972_12530, CP972_19440.
(3) L-Aspartate 4-semialdehyde <=> L-Homoserine. L-Homoserine + NAD+ <=> L-Aspartate 4-semialdehyde + NADH + H+ (R01773, EC 1.1.1.3). Catalysed by homoserine dehydrogenase: CP972_24315, CP972_28490. Alternatively: L-Homoserine + NADP+ <=> L-Aspartate 4-semialdehyde + NADPH + H+ (R01775, EC 1.1.1.3). Catalysed by homoserine dehydrogenase: CP972_24315, CP972_28490.
(4) L-Homoserine => O-Phospho-L-homoserine. ATP + L-Homoserine <=> ADP + O-Phospho-L-homoserine (R01771, EC 2.7.1.39). Catalysed by homoserine kinase: CP972_24325.
(5) O-Phospho-L-homoserine => L-Threonine. O-Phospho-L-homoserine + H2O <=> L-Threonine + Orthophosphate (R01466, EC 4.2.3.1). Catalysed by threonine synthase: CP972_16315, CP972_24320.

Ectoine biosynthesis, aspartate => ectoine (module M00033, complete in this genome)
(1) L-Aspartate => 4-Phospho-L-aspartate. Reaction R00480 (CP972_19435), as in step 1 of module M00018.
(2) 4-Phospho-L-aspartate => L-Aspartate 4-semialdehyde. Reaction R02291 (CP972_12530, CP972_19440), as in step 2 of module M00018.
(3) L-Aspartate 4-semialdehyde => L-2,4-Diaminobutanoate. L-Glutamate + L-Aspartate 4-semialdehyde <=> 2-Oxoglutarate + L-2,4-Diaminobutanoate (R06977, EC 2.6.1.76). Catalysed by diaminobutyrate-2-oxoglutarate transaminase: ectB (CP972_08450).
(4) L-2,4-Diaminobutanoate => N(gamma)-Acetyldiaminobutyrate. L-2,4-Diaminobutanoate + Acetyl-CoA <=> N(gamma)-Acetyldiaminobutyrate + CoA (R06978, EC 2.3.1.178). Catalysed by L-2,4-diaminobutyric acid acetyltransferase: ectA (CP972_08445).
(5) N(gamma)-Acetyldiaminobutyrate => Ectoine. N(gamma)-Acetyldiaminobutyrate <=> H2O + Ectoine (R06979, EC 4.2.1.108). Catalysed by L-ectoine synthase: CP972_08455.

Serine biosynthesis, glycerate-3P => serine (module M00020, complete in this genome)
(1) 3-Phospho-D-glycerate <=> 3-Phosphonooxypyruvate. 3-Phospho-D-glycerate + NAD+ <=> 3-Phosphonooxypyruvate + NADH + H+ (R01513, EC 1.1.1.95). Catalysed by D-3-phosphoglycerate dehydrogenase / 2-oxoglutarate reductase: CP972_25055.
(2) 3-Phosphonooxypyruvate <=> O-Phospho-L-serine. O-Phospho-L-serine + 2-Oxoglutarate <=> 3-Phosphonooxypyruvate + L-Glutamate (R04173, EC 2.6.1.52). Catalysed by phosphoserine aminotransferase: serC (CP972_16045).
(3) O-Phospho-L-serine => L-Serine. O-Phospho-L-serine + H2O <=> L-Serine + Orthophosphate (R00582, EC 3.1.3.3). Catalysed by phosphoserine phosphatase: serB (CP972_08075).

Glycine cleavage system (module M00621, complete in this genome)
(1) Glycine + Lipoylprotein <=> [Protein]-S8-aminomethyldihydrolipoyllysine + CO2 (R03425, EC 1.4.4.2). Catalysed by glycine cleavage system P protein (glycine dehydrogenase): gcvP (CP972_05970).
(2) [Protein]-S8-aminomethyldihydrolipoyllysine + Tetrahydrofolate <=> Dihydrolipoylprotein + 5,10-Methylenetetrahydrofolate + Ammonia (R04125, EC 2.1.2.10). Catalysed by glycine cleavage system T protein (aminomethyltransferase): gcvT (CP972_24800).
(3) Dihydrolipoylprotein => Lipoylprotein. Dihydrolipoylprotein + NAD+ <=> Lipoylprotein + NADH + H+ (R03815, EC 1.8.1.4). Catalysed by dihydrolipoyl dehydrogenase: lpdA (CP972_10015).
(4) From the substrate of step 2: Glycine + Tetrahydrofolate => Ammonia + 5,10-Methylenetetrahydrofolate. Glycine + Tetrahydrofolate + NAD+ <=> 5,10-Methylenetetrahydrofolate + Ammonia + CO2 + NADH + H+ (R01221, EC 1.4.1.27). Catalysed by glycine cleavage system P protein (glycine dehydrogenase): gcvP; dihydrolipoyl dehydrogenase: lpdA; glycine cleavage system T protein (aminomethyltransferase): gcvT; glycine cleavage system H protein: gcvH (CP972_24795).

Cysteine biosynthesis, homocysteine + serine => cysteine (module M00338, complete in this genome)
(1) L-Serine + L-Homocysteine => L-Cystathionine. L-Serine + L-Homocysteine <=> L-Cystathionine + H2O (R01290, EC 4.2.1.22). Catalysed by cystathionine beta-synthase: CP972_14730.
(2) L-Cystathionine <=> L-Cysteine. L-Cystathionine + H2O <=> L-Cysteine + Ammonia + 2-Oxobutanoate (R01001, EC 4.4.1.1). Catalysed by cystathionine gamma-lyase: CP972_18285.

Further reactions
* Glycine <=> L-Serine. 5,10-Methylenetetrahydrofolate + Glycine + H2O <=> Tetrahydrofolate + L-Serine (R00945, EC 2.1.2.1). Catalysed by glycine hydroxymethyltransferase: CP972_22050, CP972_24365, CP972_24790.
* L-Serine => Pyruvate. L-Serine <=> Pyruvate + Ammonia (R00220, EC 4.3.1.17, 4.3.1.19). Catalysed by L-serine dehydratase: CP972_24785; threonine dehydratase: CP972_22565, CP972_03055.
* Betaine aldehyde => Betaine. Betaine aldehyde + NAD+ + H2O <=> Betaine + NADH + 2 H+ (R02565, EC 1.2.1.8). Catalysed by betaine-aldehyde dehydrogenase: CP972_22005, CP972_25580, CP972_25610, CP972_30370.
* Betaine aldehyde => Betaine. Betaine aldehyde + NADP+ + H2O <=> Betaine + NADPH + 2 H+ (R02566, EC 1.2.1.8). Catalysed by betaine-aldehyde dehydrogenase: CP972_22005, CP972_25580, CP972_25610, CP972_30370.
* L-2,4-Diaminobutanoate => 1,3-Diaminopropane. L-2,4-Diaminobutanoate <=> 1,3-Diaminopropane + CO2 (R07650, EC 4.1.1.86). Catalysed by L-2,4-diaminobutyrate decarboxylase: CP972_13270.
* Ectoine => 5-Hydroxyectoine. Ectoine + 2-Oxoglutarate + Oxygen <=> 5-Hydroxyectoine + Succinate + CO2 (R08050, EC 1.14.11.55). Catalysed by ectoine hydroxylase: thpD (CP972_08460).
* L-Threonine <=> Glycine. L-Threonine <=> Glycine + Acetaldehyde (R00751, EC 4.1.2.48). Catalysed by threonine aldolase: CP972_04925.
* Glycine => Glyoxylate. Glycine + H2O + Oxygen <=> Glyoxylate + Ammonia + Hydrogen peroxide (R00366, EC 1.4.3.3). Catalysed by D-amino-acid oxidase: CP972_30860.
* Glycine <=> L-2-Amino-3-oxobutanoic acid. Acetyl-CoA + Glycine <=> CoA + L-2-Amino-3-oxobutanoic acid (R00371, EC 2.3.1.29). Catalysed by glycine C-acetyltransferase: CP972_31050.
* Glycine => Guanidinoacetate. L-Arginine + Glycine <=> L-Ornithine + Guanidinoacetate (R00565, EC 2.1.4.1). Catalysed by glycine amidinotransferase: CP972_22815.
* Glycine => 5-Aminolevulinate. Succinyl-CoA + Glycine <=> 5-Aminolevulinate + CoA + CO2 (R00830, EC 2.3.1.37). Catalysed by 5-aminolevulinate synthase: hemA (CP972_01440).
* Glycine <=> L-Allothreonine. L-Allothreonine <=> Glycine + Acetaldehyde (R06171, EC 4.1.2.48). Catalysed by threonine aldolase: CP972_04925.
* L-Threonine => 2-Oxobutanoate. L-Threonine <=> 2-Oxobutanoate + Ammonia (R00996, EC 4.3.1.19). Catalysed by threonine dehydratase: CP972_22565, CP972_03055.
* L-Threonine => L-2-Amino-3-oxobutanoic acid. L-Threonine + NAD+ <=> L-2-Amino-3-oxobutanoic acid + NADH + H+ (R01465, EC 1.1.1.103). Catalysed by threonine 3-dehydrogenase: CP972_31045.
* L-Serine => L-Cysteine. L-Serine + Hydrogen sulfide <=> L-Cysteine + H2O (R00891, EC 4.2.1.22). Catalysed by cystathionine beta-synthase: CP972_14730.
* L-Serine => Phosphatidylserine. CDP-diacylglycerol + L-Serine <=> CMP + Phosphatidylserine (R01800, EC 2.7.8.8). Catalysed by CDP-diacylglycerol---serine O-phosphatidyltransferase: pssA (CP972_29665).
* L-Serine => L-Tryptophan. L-Serine + Indoleglycerol phosphate <=> L-Tryptophan + D-Glyceraldehyde 3-phosphate + H2O (R02722, EC 4.2.1.20). Catalysed by tryptophan synthase alpha chain: CP972_09320; tryptophan synthase beta chain: trpB (CP972_09325).
* D-Glycerate => 2-Phospho-D-glycerate. D-Glycerate + ATP <=> 2-Phospho-D-glycerate + ADP (R08572, EC 2.7.1.165). Catalysed by glycerate 2-kinase: CP972_29660.
* 2-Phospho-D-glycerate <=> 3-Phospho-D-glycerate (R01518, EC 5.4.2.11). Catalysed by 2,3-bisphosphoglycerate-dependent phosphoglycerate mutase: CP972_16535.

Modules complete in this genome
* Serine biosynthesis, glycerate-3P => serine (M00020)
* Ectoine biosynthesis, aspartate => ectoine (M00033)
* Cysteine biosynthesis, homocysteine + serine => cysteine (M00338)
* Threonine biosynthesis, aspartate => homoserine => threonine (M00018)
* Glycine cleavage system (M00621)
